L-arginine biosynthesis in Sinobacterium caligoides

Class: Amino-acid biosynthesis. Proteins placed by automatic annotation (unreviewed entries).

Sub-pathway: N(2)-acetyl-L-ornithine from L-glutamate
Step 1 of 4: amino-acid N-acetyltransferase (EC 2.3.1.1). Genes: argA (EDC56_3071, A0A3N2DGB4)
  L-glutamate + acetyl-CoA = N-acetyl-L-glutamate + CoA + H(+) [RHEA:24292]
Step 1 of 4: amino-acid N-acetyltransferase (EC 2.3.1.1); glutamate N-acetyltransferase (EC 2.3.1.35). Genes: argJ (EDC56_3915, A0A3N2D521)
  L-glutamate + acetyl-CoA = N-acetyl-L-glutamate + CoA + H(+) [RHEA:24292]
  N(2)-acetyl-L-ornithine + L-glutamate = N-acetyl-L-glutamate + L-ornithine [RHEA:15349]
Step 2 of 4: acetylglutamate kinase (EC 2.7.2.8). Genes: argB (EDC56_3340, A0A3N2DH29)
  N-acetyl-L-glutamate + ATP = N-acetyl-L-glutamyl 5-phosphate + ADP [RHEA:14629]
Step 3 of 4: N-acetyl-gamma-glutamyl-phosphate reductase (EC 1.2.1.38). Genes: argC (EDC56_3033, A0A3N2DGL3)
  N-acetyl-L-glutamate 5-semialdehyde + phosphate + NADP(+) = N-acetyl-L-glutamyl 5-phosphate + NADPH + H(+) [RHEA:21588]
Step 4 of 4: acetylornithine transaminase (EC 2.6.1.11). Genes: argD (EDC56_3865, A0A3N2D536)
  N(2)-acetyl-L-ornithine + 2-oxoglutarate = N-acetyl-L-glutamate 5-semialdehyde + L-glutamate [RHEA:18049]

Sub-pathway: carbamoyl phosphate from bicarbonate
Step 1 of 1: carbamoyl-phosphate synthase (glutamine-hydrolyzing) (EC 6.3.5.5). Genes: carA (EDC56_3386, A0A3N2DH07)
  hydrogencarbonate + L-glutamine + 2 ATP + H2O = carbamoyl phosphate + L-glutamate + 2 ADP + phosphate + 2 H(+) [RHEA:18633]
  L-glutamine + H2O = L-glutamate + NH4(+) [RHEA:15889]
Step 1 of 1: carbamoyl-phosphate synthase (glutamine-hydrolyzing) (EC 6.3.5.5); carbamoyl-phosphate synthase (ammonia) (EC 6.3.4.16). Genes: carB (EDC56_3385, A0A3N2DFS9)
  hydrogencarbonate + L-glutamine + 2 ATP + H2O = carbamoyl phosphate + L-glutamate + 2 ADP + phosphate + 2 H(+) [RHEA:18633]
  hydrogencarbonate + NH4(+) + 2 ATP = carbamoyl phosphate + 2 ADP + phosphate + 2 H(+) [RHEA:18029]

Sub-pathway: L-arginine from L-ornithine and carbamoyl phosphate
Step 2 of 3: argininosuccinate synthase (EC 6.3.4.5). Genes: argG (EDC56_3527, A0A3N2DGK2)
  L-citrulline + L-aspartate + ATP = 2-(N(omega)-L-arginino)succinate + AMP + diphosphate + H(+) [RHEA:10932]
Step 3 of 3: argininosuccinate lyase (EC 4.3.2.1). Genes: argH (EDC56_2444, A0A3N2DRR0)
  2-(N(omega)-L-arginino)succinate = fumarate + L-arginine [RHEA:24020]
